Organism: Rhizophagus irregularis DAOM 181602=DAOM 197198. Proteins placed by automatic annotation (unreviewed entries).

Sub-pathway: phosphatidylglycerol from CDP-diacylglycerol
Step 1 of 2: CDP-diacylglycerol--glycerol-3-phosphate 1-phosphatidyltransferase (EC 2.7.8.5). Genes: GLOIN_2v1526542 (U9SYK6)
  a CDP-1,2-diacyl-sn-glycerol + sn-glycerol 3-phosphate = a 1,2-diacyl-sn-glycero-3-phospho-(1'-sn-glycero-3'-phosphate) + CMP + H(+) [RHEA:12593]

Pathway: phosphatidylglycerol biosynthesis (phospholipid metabolism) in Rhizophagus irregularis DAOM 181602=DAOM 197198.
